Organism: Ananas comosus
Source: MapMan bin assignment (PLAZA 5.0)

Genes assigned to this bin (3):
- Aco001730
- Aco013623
- LOC109718635 (probable aquaporin SIP2-1)

MapMan bin: Solute transport > channels > MIP family > small basic intrinsic protein (SIP)
Identifier: 24.3.1.4
Parent bin: Solute transport > channels > MIP family
